PpGpp biosynthesis in Paenibacillus pasadenensis

Class: Purine metabolism. Proteins placed by automatic annotation (unreviewed entries).

Sub-pathway: ppGpp from GTP
Step 1 of 2: GTP diphosphokinase (EC 2.7.6.5). Genes: B8V81_1116 (A0A2N5N979)
  GTP + ATP = guanosine 3'-diphosphate 5'-triphosphate + AMP [RHEA:22088]

Not placed at a step:
Other members. Genes: B8V81_2484 (A0A2N5N150), B8V81_3791 (A0A2N5N4Y0)
